Transport, extracellular in Arthrobacter sp. FB24
Subsystem of KBase model GCF_000196235.1, a genome-scale metabolic model of Arthrobacter sp. FB24. It holds 4 reactions and 3 genes.
The model file names no subsystems; reactions are grouped by the subsystem or pathway that their identifiers have in BiGG, VMH, KEGG or MetaCyc, so a group may be only a fragment of its pathway.

1. L-lactate reversible transport via proton symport (rxn05602_c0)
   H+ [extracellular space] + L-Lactate [extracellular space] ⇌ H+ [cytosol] + L-Lactate [cytosol]
   Genes: ARTH_RS21015

2. L-lysine reversible transport via proton symport (rxn09674_c0)
   L-Lysine [extracellular space] + H+ [extracellular space] ⇌ L-Lysine [cytosol] + H+ [cytosol]
   Genes: ARTH_RS18425

3. D-mannose transport in via proton symport (rxn05611_c0)
   H+ [extracellular space] + D-Mannose [extracellular space] ⇌ H+ [cytosol] + D-Mannose [cytosol]
   Genes: ARTH_RS20295

4. calcium transport in/out via proton antiporter (rxn05514_c0), EC 2.A.19.-.-
   Ca2+ [extracellular space] + H+ [cytosol] → Ca2+ [cytosol] + H+ [extracellular space]